UDP-alpha-D-glucuronate biosynthesis in Corynebacterium anserum

Class: Nucleotide-sugar biosynthesis. Proteins placed by automatic annotation (unreviewed entries).

Sub-pathway: UDP-alpha-D-glucuronate from UDP-alpha-D-glucose
Step 1 of 1: UDP-glucose 6-dehydrogenase (EC 1.1.1.22). Genes: GP473_00795 (A0A7G7YLR0)
  UDP-alpha-D-glucose + 2 NAD(+) + H2O = UDP-alpha-D-glucuronate + 2 NADH + 3 H(+) [RHEA:23596]
